EMBL GEMs Agrobacterium albertimagni AOL15: Glutamate metabolism
Organism: Agrobacterium albertimagni AOL15
4 reactions and 10 genes.
The model file names no subsystems; reactions are grouped by the subsystem or pathway that their identifiers have in BiGG, VMH, KEGG or MetaCyc, so a group may be only a fragment of its pathway.

1. Glutamine synthetase (GLNS), EC 6.3.1.2
   ATP + L-Glutamate + Ammonium => ADP + L-Glutamine + H+ + Phosphate  (cytosol)
   Genes: WP_006724868.1 or WP_006725751.1 or WP_006726446.1 or WP_006727718.1

2. Glutaminase (GLUN), EC 6.3.5.5
   L-Glutamine + H2O => L-Glutamate + Ammonium  (cytosol)
   Genes: WP_006726125.1

3. Glutamate dehydrogenase  NAD (GLUDxi), EC 1.4.1.4
   L-Glutamate + H2O + NAD+ => 2-Oxoglutarate + H+ + NADH + Ammonium  (cytosol)
   Genes: WP_006724237.1

4. Glutamate synthase (NADPH) (GLUSy), EC 1.4.1.13
   2-Oxoglutarate + L-Glutamine + H+ + NADPH => 2 L-Glutamate + NADP+  (cytosol)
   Genes: (WP_006724867.1 and WP_006725791.1) or (WP_006726905.1 and WP_085942942.1)

Genes: WP_006724868.1, WP_006725751.1, WP_006726446.1, WP_006727718.1, WP_006724237.1, WP_006726125.1, WP_006724867.1, WP_006725791.1, WP_006726905.1, WP_085942942.1